Organism: Acinetobacter qingfengensis. Proteins placed by automatic annotation (unreviewed entries).

Sub-pathway: D-glyceraldehyde 3-phosphate and glycerone phosphate from D-glucose
Step 2 of 4: glucose-6-phosphate isomerase (EC 5.3.1.9). Genes: pgi (BJI46_00460, A0A1E7RFA5)
  alpha-D-glucose 6-phosphate = beta-D-fructose 6-phosphate [RHEA:11816]
Step 4 of 4: fructose-bisphosphate aldolase (EC 4.1.2.13). Genes: BJI46_08130 (A0A1E7REN2)
  beta-D-fructose 1,6-bisphosphate = D-glyceraldehyde 3-phosphate + dihydroxyacetone phosphate [RHEA:14729]

Sub-pathway: D-glyceraldehyde 3-phosphate from glycerone phosphate
Step 1 of 1: triose-phosphate isomerase (EC 5.3.1.1). Genes: tpiA (BJI46_09630, A0A1E7RDK8)
  D-glyceraldehyde 3-phosphate = dihydroxyacetone phosphate [RHEA:18585]

Sub-pathway: pyruvate from D-glyceraldehyde 3-phosphate
Step 2 of 5: phosphoglycerate kinase (EC 2.7.2.3). Genes: pgk (BJI46_08140, A0A1E7REB8)
  (2R)-3-phosphoglycerate + ATP = (2R)-3-phospho-glyceroyl phosphate + ADP [RHEA:14801]
Step 3 of 5: phosphoglycerate mutase (2,3-diphosphoglycerate-dependent) (EC 5.4.2.11); phosphoglycerate mutase (2,3-diphosphoglycerate-independent) (EC 5.4.2.12). Genes: gpmI (BJI46_06075, A0A1E7QZ22)
  (2R)-2-phosphoglycerate = (2R)-3-phosphoglycerate [RHEA:15901]
Step 4 of 5: phosphopyruvate hydratase (EC 4.2.1.11). Genes: eno (BJI46_05390, A0A1E7QYM0)
  (2R)-2-phosphoglycerate = phosphoenolpyruvate + H2O [RHEA:10164]

Pathway: glycolysis (carbohydrate degradation) in Acinetobacter qingfengensis.
